# Citrate cycle (TCA cycle) - Planococcus shenhongbingii
KEGG pathway pshe00020
Organism: Planococcus shenhongbingii (Prokaryotes > Bacteria > Bacilli > Planococcus)
Genes are placed on KEGG's reference pathway by orthology. The organism may not use every step.
Only part of this genome's gene assignments is listed here.
Class: Metabolism > Carbohydrate metabolism

[Citrate cycle, second carbon oxidation, 2-oxoglutarate => oxaloacetate (module M00011, complete in this genome)]
1) 2-Oxoglutarate + Enzyme N6-(lipoyl)lysine => [Dihydrolipoyllysine-residue succinyltransferase] S-succinyldihydrolipoyllysine. 2-Oxoglutarate + Thiamin diphosphate <=> 3-Carboxy-1-hydroxypropyl-ThPP + CO2 (R00621, EC 1.2.4.2). Catalysed by 2-oxoglutarate dehydrogenase E1 component: QWY16_11485. Then: 3-Carboxy-1-hydroxypropyl-ThPP + Enzyme N6-(lipoyl)lysine <=> [Dihydrolipoyllysine-residue succinyltransferase] S-succinyldihydrolipoyllysine + Thiamin diphosphate (R03316, EC 1.2.4.2). Catalysed by 2-oxoglutarate dehydrogenase E1 component: QWY16_11485. Alternatively: 2-Oxoglutarate + Enzyme N6-(lipoyl)lysine <=> [Dihydrolipoyllysine-residue succinyltransferase] S-succinyldihydrolipoyllysine + CO2 (R01700, EC 1.2.4.2). Catalysed by 2-oxoglutarate dehydrogenase E1 component: QWY16_11485.
2) [Dihydrolipoyllysine-residue succinyltransferase] S-succinyldihydrolipoyllysine <=> Succinyl-CoA + Enzyme N6-(dihydrolipoyl)lysine. Succinyl-CoA + Enzyme N6-(dihydrolipoyl)lysine <=> CoA + [Dihydrolipoyllysine-residue succinyltransferase] S-succinyldihydrolipoyllysine (R02570, EC 2.3.1.61). Catalysed by 2-oxoglutarate dehydrogenase E2 component (dihydrolipoamide succinyltransferase): odhB (QWY16_11480).
3) Enzyme N6-(dihydrolipoyl)lysine <=> Enzyme N6-(lipoyl)lysine. Enzyme N6-(dihydrolipoyl)lysine + NAD+ <=> Enzyme N6-(lipoyl)lysine + NADH + H+ (R07618, EC 1.8.1.4). Catalysed by dihydrolipoyl dehydrogenase: lpdA (QWY16_08670), lpdA (QWY16_12305), lpdA (QWY16_13395).
4) Succinyl-CoA <=> Succinate. ATP + Succinate + CoA <=> ADP + Orthophosphate + Succinyl-CoA (R00405, EC 6.2.1.5). Catalysed by succinyl-CoA synthetase alpha subunit: sucD (QWY16_12795); succinyl-CoA synthetase beta subunit: sucC (QWY16_12800). Alternatively: Succinyl-CoA + Acetate <=> Acetyl-CoA + Succinate (R10343, EC 2.8.3.18). Catalysed by succinyl-CoA:acetate CoA-transferase: QWY16_17190, QWY16_17200.
5) Succinate <=> Fumarate. Quinone + Succinate <=> Hydroquinone + Fumarate (R02164, EC 1.3.5.1). Catalysed by succinate dehydrogenase flavoprotein subunit: sdhA (QWY16_07495); succinate dehydrogenase iron-sulfur subunit: sdhB (QWY16_07500).
6) Fumarate <=> (S)-Malate. (S)-Malate <=> Fumarate + H2O (R01082, EC 4.2.1.2). Catalysed by fumarate hydratase subunit alpha: QWY16_16495; fumarate hydratase subunit beta: QWY16_16490; fumarate hydratase, class II: fumC (QWY16_02135).
7) (S)-Malate => Oxaloacetate. (S)-Malate + NAD+ <=> Oxaloacetate + NADH + H+ (R00342, EC 1.1.1.37). Catalysed by malate dehydrogenase: mdh (QWY16_07270). Alternatively: (S)-Malate + Quinone <=> Oxaloacetate + Hydroquinone (R00361, EC 1.1.5.4). Catalysed by malate dehydrogenase (quinone): QWY16_18985.

[Citrate cycle, first carbon oxidation, oxaloacetate => 2-oxoglutarate (module M00010, complete in this genome)]
1) Oxaloacetate + Acetyl-CoA <=> Citrate. Citrate + CoA <=> Acetyl-CoA + H2O + Oxaloacetate (R00351, EC 2.3.3.1, 2.3.3.5). Catalysed by citrate synthase: QWY16_00905; 2-methylcitrate synthase: citZ (QWY16_07260).
2) Citrate <=> Isocitrate. Citrate <=> cis-Aconitate + H2O (R01325, EC 4.2.1.3). Catalysed by aconitate hydratase A / 2-methylisocitrate dehydratase: acnA (QWY16_08850). Then: Isocitrate <=> cis-Aconitate + H2O (R01900, EC 4.2.1.3). Catalysed by aconitate hydratase A / 2-methylisocitrate dehydratase: acnA. Alternatively: Citrate <=> Isocitrate (R01324, EC 4.2.1.3). Catalysed by aconitate hydratase A / 2-methylisocitrate dehydratase: acnA.
3) Isocitrate => 2-Oxoglutarate. Isocitrate + NADP+ <=> Oxalosuccinate + NADPH + H+ (R01899, EC 1.1.1.42). Catalysed by isocitrate dehydrogenase: icd (QWY16_07265). Then: Oxalosuccinate <=> 2-Oxoglutarate + CO2 (R00268, EC 1.1.1.42). Catalysed by isocitrate dehydrogenase: icd. Alternatively: Isocitrate + NADP+ <=> 2-Oxoglutarate + CO2 + NADPH + H+ (R00267, EC 1.1.1.42). Catalysed by isocitrate dehydrogenase: icd.

[Pyruvate oxidation, pyruvate => acetyl-CoA (module M00307, complete in this genome)]
1) Pyruvate + Thiamin diphosphate => 2-(alpha-Hydroxyethyl)thiamine diphosphate. Pyruvate + Thiamin diphosphate <=> 2-(alpha-Hydroxyethyl)thiamine diphosphate + CO2 (R00014, EC 1.2.4.1). Catalysed by pyruvate dehydrogenase E1 component subunit alpha: pdhA (QWY16_13410); pyruvate dehydrogenase E1 component subunit beta: QWY16_13405.
2) 2-(alpha-Hydroxyethyl)thiamine diphosphate + Enzyme N6-(lipoyl)lysine <=> [Dihydrolipoyllysine-residue acetyltransferase] S-acetyldihydrolipoyllysine + Thiamin diphosphate (R03270, EC 1.2.4.1). Catalysed by pyruvate dehydrogenase E1 component subunit alpha: pdhA; pyruvate dehydrogenase E1 component subunit beta: QWY16_13405.
3) [Dihydrolipoyllysine-residue acetyltransferase] S-acetyldihydrolipoyllysine <=> Acetyl-CoA + Enzyme N6-(dihydrolipoyl)lysine. Acetyl-CoA + Enzyme N6-(dihydrolipoyl)lysine <=> CoA + [Dihydrolipoyllysine-residue acetyltransferase] S-acetyldihydrolipoyllysine (R02569, EC 2.3.1.12). Catalysed by pyruvate dehydrogenase E2 component (dihydrolipoyllysine-residue acetyltransferase): QWY16_04785, QWY16_12310, QWY16_13400.
Alternative to steps 1-3: Pyruvate => Acetyl-CoA. Pyruvate + CoA + NAD+ <=> Acetyl-CoA + CO2 + NADH + H+ (R00209, EC 1.2.1.104). Catalysed by pyruvate dehydrogenase E1 component subunit alpha: pdhA; pyruvate dehydrogenase E1 component subunit beta: QWY16_13405; dihydrolipoyl dehydrogenase: lpdA; pyruvate dehydrogenase E2 component (dihydrolipoyllysine-residue acetyltransferase): QWY16_04785, QWY16_12310, QWY16_13400.
4) Enzyme N6-(dihydrolipoyl)lysine <=> Enzyme N6-(lipoyl)lysine. Reaction R07618 (lpdA), as in step 3 of module M00011.

[Further reactions]
Oxaloacetate => Phosphoenolpyruvate. ATP + Oxaloacetate <=> ADP + Phosphoenolpyruvate + CO2 (R00341, EC 4.1.1.49). Catalysed by phosphoenolpyruvate carboxykinase (ATP): pckA (QWY16_06735).
Pyruvate => Oxaloacetate. ATP + Pyruvate + HCO3- <=> ADP + Orthophosphate + Oxaloacetate (R00344, EC 6.4.1.1). Catalysed by pyruvate carboxylase: pyc (QWY16_13315).

[Modules complete in this genome]
Citrate cycle, first carbon oxidation, oxaloacetate => 2-oxoglutarate (M00010)
Citrate cycle, second carbon oxidation, 2-oxoglutarate => oxaloacetate (M00011)
Gluconeogenesis, oxaloacetate => fructose-6P (M00003)
Pyruvate oxidation, pyruvate => acetyl-CoA (M00307)
